Steroid biosynthesis in Picathartes gymnocephalus

Class: Lipid metabolism. Proteins placed by automatic annotation (unreviewed entries).

Other members. Genes: Cyp17a1 (PICGYM_R01591, A0A851B4J0)
